S-adenosyl-L-methionine biosynthesis in Helicobacter brantae

Class: Amino-acid biosynthesis. Proteins placed by automatic annotation (unreviewed entries).

Sub-pathway: S-adenosyl-L-methionine from L-methionine
Step 1 of 1: methionine adenosyltransferase (EC 2.5.1.6). Genes: metK (CQA58_07880, A0A3D8IVD1)
  L-methionine + ATP + H2O = S-adenosyl-L-methionine + phosphate + diphosphate [RHEA:21080]
